# Lipid metabolism > lipid degradation > phospholipase activities > phospholipase A2 activities

Organism: Malus domestica
Source: MapMan bin assignment (PLAZA 5.0)

Lipid metabolism > lipid degradation > phospholipase activities > phospholipase A2 activities > phospholipase A2 (sPLA2) (4):
MD02G1073600 MD13G1235500 MD15G1203100 MD16G1240200

Lipid metabolism > lipid degradation > phospholipase activities > phospholipase A2 activities > phospholipase A2 (pPLA2-I) (2):
MD05G1342900, MD10G1317800

Lipid metabolism > lipid degradation > phospholipase activities > phospholipase A2 activities > phospholipase A2 (pPLA2-II) (21):
- MD00G1045100
- MD02G1168000
- MD02G1168100
- MD02G1169600
- MD08G1100500
- MD08G1104500
- MD08G1104900
- MD08G1105100
- MD08G1105300
- MD08G1105500
- MD08G1105900
- MD11G1099400
- MD11G1099600
- MD15G1085400
- MD15G1085500
- MD15G1085600
- MD15G1085800
- MD15G1085900
- MD15G1086000
- MD15G1086500
- MD15G1280200

Lipid metabolism > lipid degradation > phospholipase activities > phospholipase A2 activities > phospholipase A2 (pPLA2-III) (5):
MD01G1108800, MD05G1261500, MD07G1175100, MD11G1284700, MD03G1264100

Identifier: 5.7.2.2
Parent bin: Lipid metabolism > lipid degradation > phospholipase activities
Child terms with annotated genes: Lipid metabolism > lipid degradation > phospholipase activities > phospholipase A2 activities > phospholipase A2 (sPLA2) (4); Lipid metabolism > lipid degradation > phospholipase activities > phospholipase A2 activities > phospholipase A2 (pPLA2-I) (2); Lipid metabolism > lipid degradation > phospholipase activities > phospholipase A2 activities > phospholipase A2 (pPLA2-II) (21); Lipid metabolism > lipid degradation > phospholipase activities > phospholipase A2 activities > phospholipase A2 (pPLA2-III) (5)
